Roseitalea-porphyridii (paromita98/RECONSTRUCTION-OF-GENOME-SCALE-METABOLIC-MODEL): L-ornithine biosynthesis I
Organism: Roseitalea porphyridii
6 reactions and 3 genes.

- H2O + N-Acetylornithine <=> Acetate + Ornithine in the cytosol. N2-Acetyl-L-ornithine amidohydrolase (EC 3.5.1.16), no gene assigned. KEGG R00669; MetaNetX MNXR95377.
- H2O + N-Acetyl-L-citrulline <=> Citrulline + Acetate in the cytosol. N-acetyl-L-citrulline amidohydrolase (EC 3.5.1.16), no gene assigned.
- 2-Oxoglutarate + N-Acetylornithine <=> L-Glutamate + 2-Acetamido-5-oxopentanoate in the cytosol. N2-Acetyl-L-ornithine:2-oxoglutarate aminotransferase (EC 2.6.1.11, 2.6.1.69), no gene assigned. KEGG R02283; MetaNetX MNXR95388.
- L-Glutamate + Acetyl-CoA => H+ + CoA + N-Acetyl-L-glutamate in the cytosol. Acetyl-CoA:L-glutamate N-acetyltransferase (EC 2.3.1.1), encoded by NZ_CP036532_1_3211338_3212567. KEGG R00259; MetaNetX MNXR95259.
- ATP + N-Acetyl-L-glutamate <=> ADP + n-acetylglutamyl-phosphate in the cytosol. ATP:N-acetyl-L-glutamate 5-phosphotransferase (EC 2.7.2.8), encoded by NZ_CP036532_1_3112704_3111874. KEGG R02649; MetaNetX MNXR95256.
- Phosphate + NADP + 2-Acetamido-5-oxopentanoate <=> H+ + NADPH + n-acetylglutamyl-phosphate in the cytosol. N-acetyl-L-glutamate-5-semialdehyde:NADP+ 5-oxidoreductase (phosphrylating) (EC 1.2.1.38), encoded by NZ_CP036532_1_1449123_1448212. KEGG R03443; MetaNetX MNXR95530.